3-deoxy-D-manno-octulosonate biosynthesis in Rhizobacter koreensis

Class: Carbohydrate biosynthesis. Proteins placed by automatic annotation (unreviewed entries).

Sub-pathway: 3-deoxy-D-manno-octulosonate from D-ribulose 5-phosphate
Step 2 of 3: 3-deoxy-8-phosphooctulonate synthase (EC 2.5.1.55). Genes: kdsA (HQN59_04400, A0A7Y6TVH1)
  D-arabinose 5-phosphate + phosphoenolpyruvate + H2O = 3-deoxy-alpha-D-manno-2-octulosonate-8-phosphate + phosphate [RHEA:14053]
